D-glucarate degradation in Caballeronia sordidicola

Class: Carbohydrate acid metabolism. Proteins placed by automatic annotation (unreviewed entries).

Sub-pathway: 2,5-dioxopentanoate from D-glucarate
Step 1 of 2: glucarate dehydratase (EC 4.2.1.40). Genes: AWB64_01556 (A0A158FNH0), BSU04_28025 (A0A226WXJ5), PAMC26510_10700 (A0A242MZN5)
  D-glucarate = 5-dehydro-4-deoxy-D-glucarate + H2O [RHEA:14573]
Step 2 of 2: 5-dehydro-4-deoxyglucarate dehydratase (EC 4.2.1.41). Genes: AWB64_02875 (A0A158GJU6), BSU04_38685 (A0A226WQ07), BSU04_28020 (A0A226WWY4), PAMC26510_18650 (A0A242M3A7), PAMC26510_22120 (A0A242MLM6)
  5-dehydro-4-deoxy-D-glucarate + H(+) = 2,5-dioxopentanoate + CO2 + H2O [RHEA:24608]
